Membrane Lipid Metabolism in Alicyclobacillus acidiphilus NBRC 100859
Subsystem of EMBL GEMs Alicyclobacillus acidiphilus NBRC 100859, a genome-scale metabolic model of Alicyclobacillus acidiphilus NBRC 100859. It holds 40 reactions and 9 genes.
The model file names no subsystems; reactions are grouped by the subsystem or pathway that their identifiers have in BiGG, VMH, KEGG or MetaCyc, so a group may be only a fragment of its pathway.

reaction | equation | compartment | EC | gene rule | PMID
ACOAD1f: Acyl-CoA dehydrogenase (butanoyl-CoA) | Butanoyl-CoA + FAD <=> Crotonoyl-CoA + FADH2 | cytosol | 1.3.99.3 | WP_067621379.1 | -
ECOAH1: 3-hydroxyacyl-CoA dehydratase (3-hydroxybutanoyl-CoA) | (S)-3-Hydroxybutanoyl-CoA <=> Crotonoyl-CoA + H2O | cytosol | 4.2.1.55 | WP_067624459.1 | -
ACOAD2f: Acyl-CoA dehydrogenase (hexanoyl-CoA) | FAD + Hexanoyl-CoA (n-C6:0CoA) <=> FADH2 + Trans-Hex-2-enoyl-CoA | cytosol | 1.3.99.3 | WP_067621379.1 | -
ECOAH2: 3-hydroxyacyl-CoA dehydratase (3-hydroxyhexanoyl-CoA) | (S)-3-Hydroxyhexanoyl-CoA <=> H2O + Trans-Hex-2-enoyl-CoA | cytosol | 4.2.1.74 | WP_067624459.1 | -
CTECOAI6: 3-cis-2-trans-enoyl-CoA isomerase | Tetradecenoyl-CoA (n-C14:1CoA) <=> Trans-Tetradec-2-enoyl-CoA | cytosol | 5.3.3.8 | WP_067621368.1 or WP_067624459.1 | -
ECOAH6: 3-hydroxyacyl-CoA dehydratase (3-hydroxytetradecanoyl-CoA) | (S)-3-Hydroxytetradecanoyl-CoA <=> H2O + Trans-Tetradec-2-enoyl-CoA | cytosol | 4.2.1.74 | WP_067624459.1 | -
CTECOAI7: 3-cis-2-trans-enoyl-CoA isomerase | Hexadecenoyl-CoA (n-C16:1CoA) <=> Trans-Hexadec-2-enoyl-CoA | cytosol | 5.3.3.8 | WP_067621368.1 or WP_067624459.1 | -
ECOAH7: 3-hydroxyacyl-CoA dehydratase (3-hydroxyhexadecanoyl-CoA) | (S)-3-Hydroxyhexadecanoyl-CoA <=> H2O + Trans-Hexadec-2-enoyl-CoA | cytosol | 4.2.1.74 | WP_067624459.1 | -
CTECOAI8: 3-cis-2-trans-enoyl-CoA isomerase | Octadecenoyl-CoA (n-C18:1CoA) <=> Trans-Octadec-2-enoyl-CoA | cytosol | 5.3.3.8 | WP_067621368.1 or WP_067624459.1 | -
ECOAH8: 3-hydroxyacyl-CoA dehydratase (3-hydroxyoctadecanoyl-CoA) | (S)-3-Hydroxyoctadecanoyl-CoA <=> H2O + Trans-Octadec-2-enoyl-CoA | cytosol | 4.2.1.134 | WP_067624459.1 | -
ACACT1r: Acetyl-CoA C-acetyltransferase | 2 Acetyl-CoA <=> Acetoacetyl-CoA + CoA | cytosol | 2.3.1.9 | - | -
HACD1: 3-hydroxyacyl-CoA dehydrogenase (acetoacetyl-CoA) | Acetoacetyl-CoA + H+ + NADH <=> (S)-3-Hydroxybutanoyl-CoA + NAD+ | cytosol | 1.1.1.35 | WP_083511856.1 | -
HACD1i: 3-hydroxyacyl-CoA dehydrogenase (acetoacetyl-CoA) | (S)-3-Hydroxybutanoyl-CoA + NAD+ => Acetoacetyl-CoA + H+ + NADH | cytosol | 1.1.1.35 | WP_067621368.1 | -
ACACT2r: Acetyl-CoA C-acyltransferase (butanoyl-CoA) (r) | Acetyl-CoA + Butanoyl-CoA <=> 3-Oxohexanoyl-CoA + CoA | cytosol | 2.3.1.9 | WP_067618559.1 | -
HACD2: 3-hydroxyacyl-CoA dehydrogenase (3-oxohexanoyl-CoA) | 3-Oxohexanoyl-CoA + H+ + NADH <=> (S)-3-Hydroxyhexanoyl-CoA + NAD+ | cytosol | 1.1.1.35 | WP_067618303.1 or WP_083511856.1 | -
HACD2i: 3-hydroxyacyl-CoA dehydrogenase (3-oxohexanoyl-CoA) | (S)-3-Hydroxyhexanoyl-CoA + NAD+ => 3-Oxohexanoyl-CoA + H+ + NADH | cytosol | 1.1.1.35 | WP_067621368.1 | -
ACACT3r: Acetyl-CoA C-acyltransferase (hexanoyl-CoA) (r) | Acetyl-CoA + Hexanoyl-CoA (n-C6:0CoA) <=> 3-Oxooctanoyl-CoA + CoA | cytosol | 2.3.1.9 | WP_067618559.1 | -
HACD3: 3-hydroxyacyl-CoA dehydrogenase (3-oxooctanoyl-CoA) | 3-Oxooctanoyl-CoA + H+ + NADH <=> (S)-3-Hydroxyoctanoyl-CoA + NAD+ | cytosol | 1.1.1.35 | WP_067618303.1 or WP_083511856.1 | -
HACD3i: 3-hydroxyacyl-CoA dehydrogenase (3-oxooctanoyl-CoA) | (S)-3-Hydroxyoctanoyl-CoA + NAD+ => 3-Oxooctanoyl-CoA + H+ + NADH | cytosol | 1.1.1.35 | WP_067621368.1 | -
ACACT4r: Acetyl-CoA C-acyltransferase (octanoyl-CoA) (r) | Acetyl-CoA + Octanoyl-CoA (n-C8:0CoA) <=> 3-Oxodecanoyl-CoA + CoA | cytosol | 2.3.1.9 | WP_067618559.1 | -
HACD4: 3-hydroxyacyl-CoA dehydrogenase (3-oxodecanoyl-CoA) | 3-Oxodecanoyl-CoA + H+ + NADH <=> (S)-3-Hydroxydecanoyl-CoA + NAD+ | cytosol | 1.1.1.35 | WP_067618303.1 or WP_083511856.1 | -
ECOAH4: 3-hydroxyacyl-CoA dehydratase (3-hydroxydecanoyl-CoA) | (S)-3-Hydroxydecanoyl-CoA <=> Trans-Dec-2-enoyl-CoA + H2O | cytosol | 4.2.1.74 | WP_067624459.1 | -
HACD4i: 3-hydroxyacyl-CoA dehydrogenase (3-oxodecanoyl-CoA) | (S)-3-Hydroxydecanoyl-CoA + NAD+ => 3-Oxodecanoyl-CoA + H+ + NADH | cytosol | 1.1.1.35 | WP_067621368.1 | -
ACACT7r: Acetyl-CoA C-acyltransferase (tetradecanoyl-CoA) (r) | Acetyl-CoA + Tetradecanoyl-CoA (n-C14:0CoA) <=> 3-Oxohexadecanoyl-CoA + CoA | cytosol | 2.3.1.9 | WP_067618559.1 | -
HACD7: 3-hydroxyacyl-CoA dehydrogenase (3-oxohexadecanoyl-CoA) | 3-Oxohexadecanoyl-CoA + H+ + NADH <=> (S)-3-Hydroxyhexadecanoyl-CoA + NAD+ | cytosol | 1.1.1.35 | WP_067618303.1 or WP_083511856.1 | -
HACD7i: 3-hydroxyacyl-CoA dehydrogenase (3-oxohexadecanoyl-CoA) | (S)-3-Hydroxyhexadecanoyl-CoA + NAD+ => 3-Oxohexadecanoyl-CoA + H+ + NADH | cytosol | 1.1.1.35 | WP_067621368.1 | -
ACACT8r: Acetyl-CoA acyltransferase (hexadecanoyl-CoA), (r) | 3-Oxooctadecanoyl-CoA + CoA <=> Acetyl-CoA + Palmitoyl-CoA (n-C16:0CoA) | cytosol | - | - | -
ACCOAC: Acetyl-CoA carboxylase | Acetyl-CoA + ATP + Bicarbonate => ADP + H+ + Malonyl-CoA + Phosphate | cytosol | 6.4.1.2 | - | -
MCOATA: Malonyl-CoA-ACP transacylase | Acyl carrier protein + Malonyl-CoA <=> CoA + Malonyl-[acyl-carrier protein] | cytosol | 2.3.1.86 | - | -
KAS14: Beta-ketoacyl-ACP synthase | Acetyl-ACP + H+ + Malonyl-[acyl-carrier protein] => Acyl carrier protein + Acetoacetyl-ACP + CO2 | cytosol | 2.3.1.86 | WP_067621335.1 or WP_067621374.1 | -
ACOATA: Acetyl-CoA ACP transacylase | Acyl carrier protein + Acetyl-CoA <=> Acetyl-ACP + CoA | cytosol | 2.3.1.86 | WP_067621335.1 | -
KAS15: Beta-ketoacyl-ACP synthase (2) | Acetyl-CoA + H+ + Malonyl-[acyl-carrier protein] => Acetoacetyl-ACP + CO2 + CoA | cytosol | 2.3.1.180 | WP_067621335.1 | -
KAS16: 3-hydroxy-myristoyl-ACP synthesis | Dodecanoyl-ACP (n-C12:0ACP) + 2 H+ + Malonyl-[acyl-carrier protein] + NADPH => (R)-3-Hydroxytetradecanoyl-[acyl-carrier protein] + Acyl carrier protein + CO2 + NADP+ | cytosol | - | WP_067621374.1 and WP_067621543.1 | -
MACPD: Malonyl-ACP decarboxylase | H+ + Malonyl-[acyl-carrier protein] => Acetyl-ACP + CO2 | cytosol | 4.1.1.87 | WP_067621335.1 | -
HACD5: 3-hydroxyacyl-CoA dehydrogenase (3-oxododecanoyl-CoA) | 3-Oxododecanoyl-CoA + H+ + NADH <=> (S)-3-Hydroxydodecanoyl-CoA + NAD+ | cytosol | 1.1.1.35 | WP_067618303.1 or WP_083511856.1 | -
HACD5i: 3-hydroxyacyl-CoA dehydrogenase (3-oxododecanoyl-CoA) | (S)-3-Hydroxydodecanoyl-CoA + NAD+ => 3-Oxododecanoyl-CoA + H+ + NADH | cytosol | 1.1.1.35 | WP_067621368.1 | -
HACD6: 3-hydroxyacyl-CoA dehydrogenase (3-oxotetradecanoyl-CoA) | 3-Oxotetradecanoyl-CoA + H+ + NADH <=> (S)-3-Hydroxytetradecanoyl-CoA + NAD+ | cytosol | 1.1.1.35 | WP_067618303.1 or WP_083511856.1 | -
HACD6i: 3-hydroxyacyl-CoA dehydrogenase (3-oxotetradecanoyl-CoA) | (S)-3-Hydroxytetradecanoyl-CoA + NAD+ => 3-Oxotetradecanoyl-CoA + H+ + NADH | cytosol | 1.1.1.35 | WP_067621368.1 | -
HACD8: 3-hydroxyacyl-CoA dehydrogenase (3-oxooctadecanoyl-CoA), peroxisomal | 3-Oxooctadecanoyl-CoA + H+ + NADH <=> (S)-3-Hydroxyoctadecanoyl-CoA + NAD+ | cytosol | 1.1.1.35 | WP_083511856.1 | -
HACD8i: 3-hydroxyacyl-CoA dehydrogenase (3-oxooctadecanoyl-CoA) | (S)-3-Hydroxyoctadecanoyl-CoA + NAD+ => 3-Oxooctadecanoyl-CoA + H+ + NADH | cytosol | 1.1.1.35 | WP_067621368.1 | -

Genes: WP_067618559.1, WP_067621379.1, WP_067621335.1, WP_067621368.1, WP_067624459.1, WP_083511856.1, WP_067618303.1, WP_067621374.1, WP_067621543.1